Organism: Ferriphaselus amnicola. Proteins placed by automatic annotation (unreviewed entries).

Member: dTDP-4-dehydrorhamnose 3,5-epimerase (EC 5.1.3.13). Genes: OYT1_ch0679 (A0A2Z6G9W7)
  dTDP-4-dehydro-6-deoxy-alpha-D-glucose = dTDP-4-dehydro-beta-L-rhamnose [RHEA:16969]
Member: dTDP-4-dehydrorhamnose reductase (EC 1.1.1.133). Genes: OYT1_ch0680 (A0A2Z6G9T1)
  dTDP-beta-L-rhamnose + NADP(+) = dTDP-4-dehydro-beta-L-rhamnose + NADPH + H(+) [RHEA:21796]

Pathway: dTDP-L-rhamnose biosynthesis (carbohydrate biosynthesis) in Ferriphaselus amnicola.
